Target: Smchd1
Organism: Mus musculus (translated from human by orthology)
Identifier: Q6P5D8
Protein name: Structural maintenance of chromosomes flexible hinge domain-containing protein 1

Regulation collected from pathway and interaction resources:
- Ar (Androgen receptor) regulates transcription of Smchd1 [HTRIdb; PMID 20610535]
- Foxp3 (Forkhead box protein P3) regulates transcription of Smchd1 [HTRIdb; PMID 20554955]
- Binding partners, no direction known: Lrif1 [HINT, IntAct; PMID 23542155, 26496610]